Organism: Pisum sativum
Source: MapMan bin assignment (PLAZA 5.0)

Membrane subcomplex M (3):
Psat7g150960, Psat5g142840, Psat5g286120

Subcomplex A (13):
Psat0s6989g0200, Psat0s6989g0240, Psat1g050080, Psat1g104880, Psat3g095000, Psat4g190120, Psat5g062800, Psat5g084400, Psat5g145240, Psat6g140600, Psat6g140640, Psat7g082600, Psat7g150960

Subcomplex B (5):
Psat1g005360, Psat3g089080, Psat5g201280, Psat6g102120, Psat7g260240

Lumen subcomplex L (4):
Psat2g116600, Psat5g249520, Psat6g243920, Psat7g053080

Electron donor-binding subcomplex E (5):
Psat4g158880, Psat5g102720, Psat7g226080, Psat4g152960, Psat3g111760

Assembly and maintenance (14):
Psat5g251800, Psat6g044480, Psat7g049360, Psat6g231320, Psat1g001680, Psat1g208920, Psat0s2522g0120, Psat7g144320, Psat6g200960, Psat2g080360, Psat4g221240, Psat5g107600, Psat1g068880, Psat6g016920

MapMan bin: Photosynthesis > photophosphorylation > chlororespiration > NADH dehydrogenase-like (NDH) complex
Identifier: 1.1.8.1
Parent bin: Photosynthesis > photophosphorylation > chlororespiration
Child terms with annotated genes: Photosynthesis > photophosphorylation > chlororespiration > NADH dehydrogenase-like (NDH) complex > membrane subcomplex M (3); Photosynthesis > photophosphorylation > chlororespiration > NADH dehydrogenase-like (NDH) complex > subcomplex A (13); Photosynthesis > photophosphorylation > chlororespiration > NADH dehydrogenase-like (NDH) complex > subcomplex B (5); Photosynthesis > photophosphorylation > chlororespiration > NADH dehydrogenase-like (NDH) complex > lumen subcomplex L (4); Photosynthesis > photophosphorylation > chlororespiration > NADH dehydrogenase-like (NDH) complex > electron donor-binding subcomplex E (5); Photosynthesis > photophosphorylation > chlororespiration > NADH dehydrogenase-like (NDH) complex > assembly and maintenance (14)
